One subsystem of KBase model GCF_000346595.1, a genome-scale metabolic model of Candidatus Liberibacter asiaticus str. gxpsy: 3 reactions and 3 genes.
The model file names no subsystems; reactions are grouped by the subsystem or pathway that their identifiers have in BiGG, VMH, KEGG or MetaCyc, so a group may be only a fragment of its pathway.

- L-Alanine + H+ + Pimeloyl-CoA => CoA + CO2 + 8-Amino-7-oxononanoate in the cytosol. 6-Carboxyhexanoyl-CoA:L-alanine C-carboxyhexanoyltransferase (decarboxylating) (EC 2.3.1.47), encoded by WSI_RS01760. KEGG R03210.
- S-Adenosyl-L-methionine + 8-Amino-7-oxononanoate <=> 7-8-Diaminononanoate + S-Adenosyl-4-methylthio-2-oxobutanoate in the cytosol. S-Adenosyl-L-methionine:8-amino-7-oxononanoate aminotransferase (EC 2.6.1.62), encoded by WSI_RS01770. KEGG R03231.
- ATP + CO2 + 7-8-Diaminononanoate => ADP + Phosphate + 3 H+ + Dethiobiotin in the cytosol. 7,8-Diaminononanoate:carbon-dioxide cyclo-ligase (EC 6.3.3.3), encoded by WSI_RS01765. KEGG R03182.

Subsystem: Biotin metabolism